Photosynthesis > calvin cycle > ribulose-1,5-bisphosphat carboxylase/oxygenase (RuBisCo) activity
Acer truncatum, MapMan bin assignment (PLAZA 5.0)

Identifier: 1.2.1
Parent bin: Photosynthesis > calvin cycle
Child terms with annotated genes: Photosynthesis > calvin cycle > ribulose-1,5-bisphosphat carboxylase/oxygenase (RuBisCo) activity > RuBisCo heterodimer (5); Photosynthesis > calvin cycle > ribulose-1,5-bisphosphat carboxylase/oxygenase (RuBisCo) activity > RuBisCo assembly (14); Photosynthesis > calvin cycle > ribulose-1,5-bisphosphat carboxylase/oxygenase (RuBisCo) activity > RuBisCo regulation (7)

Photosynthesis > calvin cycle > ribulose-1,5-bisphosphat carboxylase/oxygenase (RuBisCo) activity > RuBisCo heterodimer (5):
Atru.chr1.1703, Atru.chr11.73, Atru.chr7.595, Atru.chr11.74, Atru.chr11.75

Photosynthesis > calvin cycle > ribulose-1,5-bisphosphat carboxylase/oxygenase (RuBisCo) activity > RuBisCo assembly (14):
- Atru.BG.3.p
- Atru.chr10.2273
- Atru.chr10.555
- Atru.chr2.897
- Atru.chr3.2098
- Atru.chr3.2389
- Atru.chr3.2715
- Atru.chr3.3570
- Atru.chr5.44
- Atru.chr5.75
- Atru.chr6.138
- Atru.chr6.1968
- Atru.chr7.1160
- Atru.chr7.1747

Photosynthesis > calvin cycle > ribulose-1,5-bisphosphat carboxylase/oxygenase (RuBisCo) activity > RuBisCo regulation (7):
- Atru.chr11.1728
- Atru.BG.121.p
- Atru.chr8.2029
- Atru.chr5.3202
- Atru.chr3.3368
- Atru.chr8.2019
- Atru.chr11.1727
